A KEGG organism pathway
Organism: Comamonas testosteroni TK102 (Prokaryotes > Bacteria > Betaproteobacteria > Comamonas)
The steps and any description are KEGG's general ones. This genome's genes are matched to them by orthology.
Only part of this genome's gene assignments is listed here.

Reaction sequence 1 (genes listed for only part of it):
1. Acetyl-CoA => Pyruvate. Reaction R01196 or R10866.
2. Pyruvate => Phosphoenolpyruvate. ATP + Pyruvate + H2O <=> AMP + Phosphoenolpyruvate + Orthophosphate (R00199, EC 2.7.9.2). Catalysed by pyruvate, water dikinase: O987_06515.
3. Phosphoenolpyruvate => Oxaloacetate. Orthophosphate + Oxaloacetate <=> H2O + Phosphoenolpyruvate + CO2 (R00345, EC 4.1.1.31). Catalysed by phosphoenolpyruvate carboxylase: O987_20900.
4. Oxaloacetate => (S)-Malate. (S)-Malate + NAD+ <=> Oxaloacetate + NADH + H+ (R00342, EC 1.1.1.37). Catalysed by malate dehydrogenase: O987_19985.
5. (S)-Malate <=> Fumarate. (S)-Malate <=> Fumarate + H2O (R01082, EC 4.2.1.2). Catalysed by fumarate hydratase, class I: O987_08560; fumarate hydratase, class II: fumC (O987_08570).
6. Fumarate <=> Succinate. Quinone + Succinate <=> Hydroquinone + Fumarate (R02164, EC 1.3.5.1). Catalysed by succinate dehydrogenase flavoprotein subunit: sdhA (O987_20005); succinate dehydrogenase iron-sulfur subunit: sdhB (O987_20010); succinate dehydrogenase cytochrome b subunit: O987_19995; succinate dehydrogenase membrane anchor subunit: O987_20000.
7. Succinate => Succinyl-CoA. ATP + Succinate + CoA <=> ADP + Orthophosphate + Succinyl-CoA (R00405, EC 6.2.1.5). Catalysed by succinyl-CoA synthetase alpha subunit: O987_28370; succinyl-CoA synthetase beta subunit: sucC (O987_28375).
8. Succinyl-CoA => 2-Oxoglutarate. Reaction R01197.
9. 2-Oxoglutarate => Isocitrate. Isocitrate + NADP+ <=> 2-Oxoglutarate + CO2 + NADPH + H+ (R00267, EC 1.1.1.42). Catalysed by isocitrate dehydrogenase: O987_16870.
10. Isocitrate => cis-Aconitate. Isocitrate <=> cis-Aconitate + H2O (R01900, EC 4.2.1.3). Catalysed by aconitate hydratase 2 / 2-methylisocitrate dehydratase: O987_19965; aconitate hydratase A / 2-methylisocitrate dehydratase: O987_19870.
11. cis-Aconitate => Citrate. Citrate <=> cis-Aconitate + H2O (R01325, EC 4.2.1.3). Catalysed by aconitate hydratase 2 / 2-methylisocitrate dehydratase: O987_19965; aconitate hydratase A / 2-methylisocitrate dehydratase: O987_19870.
12. Citrate => (3S)-Citryl-CoA. Reaction R01322.
13. (3S)-Citryl-CoA => Oxaloacetate + Acetyl-CoA. Reaction R00354.

Further reactions:
  Acetyl-CoA => Malonyl-CoA. ATP + Acetyl-CoA + HCO3- <=> ADP + Orthophosphate + Malonyl-CoA (R00742, EC 6.4.1.2). Catalysed by acetyl-CoA carboxylase, biotin carboxylase subunit: O987_24480; acetyl-CoA carboxylase carboxyl transferase subunit alpha: O987_06600; acetyl-CoA carboxylase carboxyl transferase subunit beta: O987_05540; acetyl-CoA carboxylase biotin carboxyl carrier protein: O987_24485.
  (R)-Methylmalonyl-CoA <=> Succinyl-CoA (R00833, EC 5.4.99.2). Catalysed by methylmalonyl-CoA mutase: O987_15030.
  3-Methylfumaryl-CoA => (3S)-Citramalyl-CoA. 3-Methylfumaryl-CoA + H2O <=> (3S)-Citramalyl-CoA (R09282, EC 4.2.1.153). Catalysed by 3-methylfumaryl-CoA hydratase: O987_01120.
  Acetoacetyl-CoA => Acetyl-CoA. 2 Acetyl-CoA <=> CoA + Acetoacetyl-CoA (R00238, EC 2.3.1.9). Catalysed by acetyl-CoA C-acetyltransferase: O987_00130, O987_01095.
  10-Formyltetrahydrofolate => 5,10-Methenyltetrahydrofolate. 5,10-Methenyltetrahydrofolate + H2O <=> 10-Formyltetrahydrofolate + H+ (R01655, EC 3.5.4.9). Catalysed by methylenetetrahydrofolate dehydrogenase (NADP+) / methenyltetrahydrofolate cyclohydrolase: O987_13672.
  5,10-Methenyltetrahydrofolate => 5,10-Methylenetetrahydrofolate. 5,10-Methylenetetrahydrofolate + NADP+ <=> 5,10-Methenyltetrahydrofolate + NADPH (R01220, EC 1.5.1.5). Catalysed by methylenetetrahydrofolate dehydrogenase (NADP+) / methenyltetrahydrofolate cyclohydrolase: O987_13672.
  Acetyl phosphate <=> Acetate. ATP + Acetate <=> ADP + Acetyl phosphate (R00315, EC 2.7.2.1). Catalysed by acetate kinase: O987_19010.
  Acetate => Acetyl-CoA. ATP + Acetate + CoA <=> AMP + Diphosphate + Acetyl-CoA (R00235, EC 6.2.1.1). Catalysed by acetyl-CoA synthetase: O987_08630.

The pathway described above: Carbon fixation pathways in prokaryotes - Comamonas testosteroni TK102
KEGG pathway ctes00720
Class: Metabolism > Energy metabolism

Carbon fixation is an important pathway for autotrophs living in various environments. Plants and cyanobacteria fix CO2 as organic compounds using solar energy mainly by the reductive pentose phosphate cycle (also called Calvin cycle, Calvin-Benson cycle, or Calvin-Benson-Bassham cycle). There are, at least, five additional carbon fixation pathways known to exist in autotrophic bacteria and archaea, which differ in reducing compounds, energy source, and oxygen sensitivity of enzymes. (i) The reductive citric acid cycle (Arnon-Buchanan cycle) is found in microaerophiles and anaerobes, such as green sulfur bacteria. In one complete turn of this cycle, four molecules of CO2 are fixed by the enzymes that are sensitive to oxygen, resulting in the production of one molecule of oxaloacetate, which is itself an intermediate of the cycle. (ii) The reductive acetyl-CoA pathway (Wood-Ljungdahl pathway) is found in strictly anaerobic bacteria and archaea (Proteobacteria, Planctomycetes, Spirochaetes, and Euryarchaeota), some of which are methane-forming. A bifunctional enzyme, carbon monoxide dehydrogenase/acetyl-CoA synthase, catalyzes the reactions from CO2 to CO and from CO2 to a methyl group, and then to generate acetyl-CoA. (iii) The 3-hydroxypropionate bicycle is found in some green non-sulphur bacteria of the family Chloroflexaceae. In one complete turn of this bicycle, three molecules of bicarbonate are converted into one molecule of pyruvate. In addition, this bicycle provides the secondary benefit of useful intermediates for biosynthesis: acetyl-CoA, glyoxylate, and succinyl-CoA. (iv) The hydroxypropionate-hydroxybutyrate cycle is found in aerobic Crenarchaeota, Acidianus, Metallosphaera, and Sulfolobales. Some of the intermediates and the carboxylation reactions are the same as in the 3-hydroxypropionate bicycle. One complete turn of this cycle generates two molecules of acetyl-CoA, one of which is reutilized in the the cycle and the other is removed for cell material biosynthesis. (v) The dicarboxylate-hydroxybutyrate cycle was named after its intermediates: succinate (a kind of dicarboxylate) and hydroxybutyrate. This cycle has been found only in Ignicoccus hospitals, a strictly anaerobic hyperthermophilic archaea. Recent genome study suggests that this cycle may exist in Desulfurococcales (to which Ignicoccus belongs) and Thermoproteales (a taxon close to the origin of archaea). The first half of the cycle, from acetyl-CoA to succinate-CoA, corresponds to the reductive citric acid cycle and the latter half of the cycle, from succinate-CoA to two molecules of acetyl-CoA, corresponds to the hydroxypropionate-hydroxybutyrate cycle.

Modules complete in this genome:
  Phosphate acetyltransferase-acetate kinase pathway, acetyl-CoA => acetate (M00579)
